One subsystem of Photobacterium_phosphoreum_S48_bc43__testmultiplegenomes.RAST.fbamodel (TheMEMOLab/SalmonMicrobialGenomeAtlas_SMGA), a genome-scale metabolic model of Photobacterium phosphoreum: 19 reactions and 20 genes.
The model file names no subsystems; reactions are grouped by the subsystem or pathway that their identifiers have in BiGG, VMH, KEGG or MetaCyc, so a group may be only a fragment of its pathway.

1. ATP:shikimate 3-phosphotransferase, EC 2.7.1.71
   ATP + Shikimate → ADP + H+ + 3-phosphoshikimate  (cytosol_0)
   Genes: Photobacterium_phosphoreum_S48_bc43__testmultiplegenomes.RAST.CDS.3327

2. Phosphoenolpyruvate 3 phosphoshikimate 5 O 1 carboxyvinyl transferase, EC 2.5.1.19
   Phosphoenolpyruvate + 3-phosphoshikimate ⇌ Phosphate + 5-O--1-Carboxyvinyl-3-phosphoshikimate  (cytosol_0)
   Genes: Photobacterium_phosphoreum_S48_bc43__testmultiplegenomes.RAST.CDS.2965 or (Photobacterium_phosphoreum_S48_bc43__testmultiplegenomes.RAST.CDS.1373 or Photobacterium_phosphoreum_S48_bc43__testmultiplegenomes.RAST.CDS.1374)

3. 5 O 1 Carboxyvinyl 3 phosphoshikimate phosphate lyase chorismate forming, EC 4.2.3.5
   5-O--1-Carboxyvinyl-3-phosphoshikimate → Phosphate + Chorismate  (cytosol_0)
   Genes: Photobacterium_phosphoreum_S48_bc43__testmultiplegenomes.RAST.CDS.2721 or Photobacterium_phosphoreum_S48_bc43__testmultiplegenomes.RAST.CDS.2722

4. Chorismate pyruvate-lyase (amino-accepting), EC 4.1.3.27
   L-Glutamine + Chorismate → Pyruvate + L-Glutamate + H+ + Anthranilate  (cytosol_0)
   Genes: Photobacterium_phosphoreum_S48_bc43__testmultiplegenomes.RAST.CDS.1333 and Photobacterium_phosphoreum_S48_bc43__testmultiplegenomes.RAST.CDS.1332

5. N 5 Phospho D ribosylanthranilate pyrophosphate phosphoribosyl transferase, EC 2.4.2.18
   Anthranilate + PRPP → PPi + H+ + N-5-phosphoribosyl-anthranilate  (cytosol_0)
   Genes: Photobacterium_phosphoreum_S48_bc43__testmultiplegenomes.RAST.CDS.1331

6. N-(5-Phospho-beta-D-ribosyl)anthranilate ketol-isomerase, EC 5.3.1.24
   N-5-phosphoribosyl-anthranilate ⇌ 1-(2-carboxyphenylamino)-1-deoxyribulose 5-phosphate  (cytosol_0)
   Genes: Photobacterium_phosphoreum_S48_bc43__testmultiplegenomes.RAST.CDS.1329 or Photobacterium_phosphoreum_S48_bc43__testmultiplegenomes.RAST.CDS.1330

7. 1 2 Carboxyphenylamino 1 deoxy D ribulose 5 phosphate carboxy lyasecyclizing, EC 4.1.1.48
   H+ + 1-(2-carboxyphenylamino)-1-deoxyribulose 5-phosphate → H2O + CO2 + Indoleglycerol phosphate  (cytosol_0)
   Genes: Photobacterium_phosphoreum_S48_bc43__testmultiplegenomes.RAST.CDS.1330 or Photobacterium_phosphoreum_S48_bc43__testmultiplegenomes.RAST.CDS.1329

8. 1S 2R 1 C indol 3 ylglycerol 3 phosphate D glyceraldehyde 3 phosphate lyase, EC 4.1.2.8, 4.2.1.20
   Indoleglycerol phosphate ⇌ Glyceraldehyde3-phosphate + indol  (cytosol_0)
   Genes: Photobacterium_phosphoreum_S48_bc43__testmultiplegenomes.RAST.CDS.1328 and Photobacterium_phosphoreum_S48_bc43__testmultiplegenomes.RAST.CDS.1327

9. L serine hydro lyase adding indole L tryptophan forming, EC 4.2.1.122, 4.2.1.20
   L-Serine + indol → H2O + L-Tryptophan  (cytosol_0)
   Genes: Photobacterium_phosphoreum_S48_bc43__testmultiplegenomes.RAST.CDS.1328 and Photobacterium_phosphoreum_S48_bc43__testmultiplegenomes.RAST.CDS.1327

10. Chorismate pyruvatemutase, EC 5.4.99.5
   Chorismate → Prephenate  (cytosol_0)
   Genes: (Photobacterium_phosphoreum_S48_bc43__testmultiplegenomes.RAST.CDS.2964 or Photobacterium_phosphoreum_S48_bc43__testmultiplegenomes.RAST.CDS.2965) or Photobacterium_phosphoreum_S48_bc43__testmultiplegenomes.RAST.CDS.2964

11. Prephenate:NAD+ oxidoreductase(decarboxylating), EC 1.3.1.12
   NAD + Prephenate → NADH + CO2 + p-hydroxyphenylpyruvate  (cytosol_0)
   Genes: Photobacterium_phosphoreum_S48_bc43__testmultiplegenomes.RAST.CDS.2965 or (Photobacterium_phosphoreum_S48_bc43__testmultiplegenomes.RAST.CDS.1373 or Photobacterium_phosphoreum_S48_bc43__testmultiplegenomes.RAST.CDS.1374)

12. Prephenate:NADP+ oxidoreductase(decarboxylating), EC 1.3.1.13
   NADP + Prephenate → NADPH + CO2 + p-hydroxyphenylpyruvate  (cytosol_0)
   Genes: Photobacterium_phosphoreum_S48_bc43__testmultiplegenomes.RAST.CDS.2965

13. prephenate hydro lyase decarboxylating phenylpyruvate forming, EC 4.2.1.51, 4.2.1.91
   H+ + Prephenate → H2O + CO2 + Phenylpyruvate  (cytosol_0)
   Genes: (Photobacterium_phosphoreum_S48_bc43__testmultiplegenomes.RAST.CDS.2965 or Photobacterium_phosphoreum_S48_bc43__testmultiplegenomes.RAST.CDS.2964) or Photobacterium_phosphoreum_S48_bc43__testmultiplegenomes.RAST.CDS.2964

14. chorismate pyruvate lyase amino accepting anthranilate forming, EC 4.1.3.27
   NH3 + Chorismate → H2O + Pyruvate + H+ + Anthranilate  (cytosol_0)
   Genes: Photobacterium_phosphoreum_S48_bc43__testmultiplegenomes.RAST.CDS.1333 and Photobacterium_phosphoreum_S48_bc43__testmultiplegenomes.RAST.CDS.1332

15. Shikimate NADP plus 3 oxidoreductase, EC 1.1.1.25, 1.1.1.282
   NADP + Shikimate ⇌ NADPH + H+ + 3-Dehydroshikimate  (cytosol_0)
   Genes: Photobacterium_phosphoreum_S48_bc43__testmultiplegenomes.RAST.CDS.227

16. Phosphoenolpyruvate D erythrose 4 phosphate C 1 carboxyvinyltransferase phosphate hydrolysing 2 carboxy 2 oxoethyl forming, EC 2.5.1.54, 4.1.2.15
   H2O + Phosphoenolpyruvate + D-Erythrose4-phosphate → Phosphate + DAHP  (cytosol_0)
   Genes: Photobacterium_phosphoreum_S48_bc43__testmultiplegenomes.RAST.CDS.4445 or Photobacterium_phosphoreum_S48_bc43__testmultiplegenomes.RAST.CDS.2966 or Photobacterium_phosphoreum_S48_bc43__testmultiplegenomes.RAST.CDS.1640

17. 2 Dehydro 3 deoxy D arabino heptonate 7 phosphate phosphate lyase cyclyzing, EC 4.2.3.4
   DAHP → Phosphate + 5-Dehydroquinate  (cytosol_0)
   Genes: Photobacterium_phosphoreum_S48_bc43__testmultiplegenomes.RAST.CDS.3326

18. 3-Dehydroquinate hydro-lyase, EC 4.2.1.10
   5-Dehydroquinate → H2O + 3-Dehydroshikimate  (cytosol_0)
   Genes: Photobacterium_phosphoreum_S48_bc43__testmultiplegenomes.RAST.CDS.386

19. L-arogenate:NAD+ oxidoreductase, EC 1.3.1.43, 1.3.1.79
   NAD + Pretyrosine → NADH + CO2 + L-Tyrosine  (cytosol_0)
   Genes: Photobacterium_phosphoreum_S48_bc43__testmultiplegenomes.RAST.CDS.2965

Subsystem: Phenylalanine, tyrosine and tryptophan biosynthesis